FAD biosynthesis in Novosphingobium barchaimii LL02

Class: Cofactor biosynthesis. Proteins placed by automatic annotation (unreviewed entries).

Sub-pathway: FAD from FMN
Step 1 of 1: FAD synthase (EC 2.7.7.2); riboflavin kinase (EC 2.7.1.26). Genes: V474_24910 (A0A0J7XM99)
  FMN + ATP + H(+) = FAD + diphosphate [RHEA:17237]
  riboflavin + ATP = FMN + ADP + H(+) [RHEA:14357]
